Organism: Beta vulgaris
Source: MapMan bin assignment (PLAZA 5.0)

Subunit beta (1):
EL10Ac6g14265

Subunit gamma (1):
EL10Ac5g11127

Subunit delta/OSCP (1):
EL10Ac3g05626

Subunit delta_ (2):
EL10Ac1g00721, EL10Ac5g12210

Subunit epsilon (1):
EL10Ac5g12205

MapMan bin: Cellular respiration > oxidative phosphorylation > ATP synthase complex > peripheral MF1 subcomplex
Identifier: 2.4.6.2
Parent bin: Cellular respiration > oxidative phosphorylation > ATP synthase complex
Child terms with annotated genes: Cellular respiration > oxidative phosphorylation > ATP synthase complex > peripheral MF1 subcomplex > subunit beta (1); Cellular respiration > oxidative phosphorylation > ATP synthase complex > peripheral MF1 subcomplex > subunit gamma (1); Cellular respiration > oxidative phosphorylation > ATP synthase complex > peripheral MF1 subcomplex > subunit delta/OSCP (1); Cellular respiration > oxidative phosphorylation > ATP synthase complex > peripheral MF1 subcomplex > subunit delta_ (2); Cellular respiration > oxidative phosphorylation > ATP synthase complex > peripheral MF1 subcomplex > subunit epsilon (1)
